MapMan bin: Protein biosynthesis > mRNA quality control > NGD No-Go Decay > DOM34-HBS1 aberrant mRNA detection complex > component DOM34/LML1
Species: Gossypium hirsutum
Database: MapMan bin assignment (PLAZA 5.0)
Identifier: 17.3.3.1.1
Parent bin: Protein biosynthesis > mRNA quality control > NGD No-Go Decay > DOM34-HBS1 aberrant mRNA detection complex

Genes assigned to this bin (3):
- Gohir.A08G224000
- Gohir.D08G244300
- Gohir.A04G068200
